1,4-dihydroxy-2-naphthoate biosynthesis in Stieleria maiorica

Class: Quinol/quinone metabolism. Proteins placed by automatic annotation (unreviewed entries).

Sub-pathway: 1,4-dihydroxy-2-naphthoate from chorismate
Step 6 of 7: 1,4-dihydroxy-2-naphthoyl-CoA synthase (EC 4.1.3.36). Genes: menB (Mal15_27160, A0A5B9MBK6)
  2-succinylbenzoyl-CoA + H(+) = 1,4-dihydroxy-2-naphthoyl-CoA + H2O [RHEA:26562]
